Sulfur relay system - Corallococcus exiguus
KEGG pathway cexi04122
Organism: Corallococcus exiguus (Prokaryotes > Bacteria > Myxococcota > Corallococcus)
Projected from a reference pathway through KEGG orthologs, so not all of it need apply to this organism.
Class: Genetic Information Processing > Folding, sorting and degradation

[Interactions and regulation (reference wiring, genes placed by orthology)]
ACN6A2_37095 [moaD]/ACN6A2_30900 [moaX] binds moeB/ACN6A2_37100 [moeB].
ACN6A2_37095 [moaD]/ACN6A2_30900 [moaX] activates ACN6A2_30900 [moaX].
ACN6A2_04650 [iscS]/ACN6A2_33065 [iscS] activates moeB/ACN6A2_37100 [moeB].

[Genes]
ACN6A2_04650: IscS subfamily cysteine desulfurase [K04487; EC 2.8.1.7]
ACN6A2_33065: cysteine desulfurase family protein [K04487; EC 2.8.1.7]
mnmA (ACN6A2_40215): (GenBank) tRNA 2-thiouridine(34) synthase MnmA [K00566; EC 2.8.1.13]
moaA (ACN6A2_36220): (GenBank) GTP 3',8-cyclase MoaA [K03639; EC 4.1.99.22]
ACN6A2_37095: ubiquitin-like small modifier protein 1 [K03636]
ACN6A2_30900: molybdenum cofactor biosynthesis protein [K21142; EC 2.8.1.12]
ACN6A2_37100: ThiF family adenylyltransferase [K21029; EC 2.7.7.80]
moeB (ACN6A2_27285): (GenBank) molybdopterin-synthase adenylyltransferase MoeB [K21147; EC 2.7.7.80, 2.7.7.-, 2.8.1.11, 2.8.1.-]
moaC (ACN6A2_07100): (GenBank) cyclic pyranopterin monophosphate synthase MoaC [K03637; EC 4.6.1.17]
ACN6A2_32135: MogA/MoaB family molybdenum cofactor biosynthesis protein [K03638; EC 2.7.7.75]
thiS (ACN6A2_01840): (GenBank) sulfur carrier protein ThiS [K03154]
